Lipopolysaccharide biosynthesis in Lysobacter capsici AZ78

Class: Bacterial outer membrane biogenesis. Proteins placed by automatic annotation (unreviewed entries).

Member: 3-deoxy-8-phosphooctulonate synthase (EC 2.5.1.55). Genes: kdsA (AZ78_4813, A0A125MNP8)
  D-arabinose 5-phosphate + phosphoenolpyruvate + H2O = 3-deoxy-alpha-D-manno-2-octulosonate-8-phosphate + phosphate [RHEA:14053]
Member: Kdo2-lipid IVA acyltransferase (EC 2.3.1.241). Genes: lpxL (AZ78_2167, A0A108U8P9)
  an alpha-Kdo-(2->4)-alpha-Kdo-(2->6)-lipid IVA + a fatty acyl-[ACP] = an alpha-Kdo-(2->4)-alpha-Kdo-(2->6)-(acyl)-lipid IVA + holo-[ACP] [RHEA:69396]
